Pathway: Protein export - Corynebacterium belfantii
KEGG pathway cbel03060
Organism: Corynebacterium belfantii (Prokaryotes > Bacteria > Actinomycetota > Corynebacterium)
Derived from the reference map by orthology, which does not show that the pathway is active here.
Class: Genetic Information Processing > Folding, sorting and degradation

[Genes]
  secY (ABMV07_02710): (GenBank) preprotein translocase subunit SecY [K03076]
  secE (ABMV07_02150): (GenBank) preprotein translocase subunit SecE [K03073]
  secG (ABMV07_07310): (GenBank) preprotein translocase subunit SecG [K03075]
  secD (ABMV07_07630): (GenBank) protein translocase subunit SecD [K03072]
  secF (ABMV07_07625): (GenBank) protein translocase subunit SecF [K03074]
  yajC (ABMV07_07635): (GenBank) preprotein translocase subunit YajC [K03210]
  yidC (ABMV07_13890): (GenBank) membrane protein insertase YidC [K03217]
  secA (ABMV07_03535): (GenBank) preprotein translocase subunit SecA [K03070; EC 7.4.2.8]
  secA2 (ABMV07_06770): (GenBank) accessory Sec system translocase SecA2 [K03070; EC 7.4.2.8]
  ffh (ABMV07_08630): (GenBank) signal recognition particle protein [K03106; EC 3.6.5.4]
  ffs (ABMV07_01180): (GenBank) signal recognition particle sRNA small type [K01983]
  ftsY (ABMV07_08650): (GenBank) signal recognition particle-docking protein FtsY [K03110]
  tatA (ABMV07_06955): (GenBank) Sec-independent protein translocase subunit TatA [K03116]
  tatB (ABMV07_05450): (GenBank) Sec-independent protein translocase subunit TatB [K03117]
  tatC (ABMV07_06950): (GenBank) twin-arginine translocase subunit TatC [K03118]
  lepB (ABMV07_08595): (GenBank) signal peptidase I [K03100; EC 3.4.21.89]
  lspA (ABMV07_08885): (GenBank) signal peptidase II [K03101; EC 3.4.23.36]
